Glutamate degradation

Organism: Asparagus officinalis
Source: Plant Reactome R-AOF-1119458; GO: GABA shunt (GO:0006540)

Inferred computationally, by protein orthology, from the curated rice pathway; names of forms and residue numbers follow that pathway's proteins.

Part of: Amino acid catabolism

Steps (the source gives no order):

Step 1. Formation of GABA
L-Glu => CO2 + GABA
Location: cytosol
Catalysed by: GAD, glutamate decarboxylase activity (EC 4.1.1.15)
Where:
  L-Glu = L-glutamate(1-)
  GABA = gamma-aminobutyric acid zwitterion
  GAD = any of A4U43_C06F4890, LOC109833558

Step 2. Formation of succinate
H2O + NAD+ [mitochondrial matrix] + SUCCSA [mitochondrial matrix] => SUCCA [mitochondrial matrix] + NADH [mitochondrial matrix]
Catalysed by: LOC109844720 [mitochondrion], succinate-semialdehyde dehydrogenase (NAD+) activity (EC 1.2.1.24)
Where:
  SUCCSA = 4-oxobutanoate
  SUCCA = succinate(2-)

Participating genes (3): A4U43_C06F4890, LOC109833558, LOC109844720